Organism: Anthoceros agrestis
Source: MapMan bin assignment (PLAZA 5.0)

Genes assigned to this bin (1):
- AagrBONN_evm.TU.Sc2ySwM_344.3819

MapMan bin: Protein modification > phosphorylation > CMGC protein kinase superfamily > protein kinase (SRPK)
Identifier: 18.4.3.5
Parent bin: Protein modification > phosphorylation > CMGC protein kinase superfamily
